Organism: Lunatimonas lonarensis. Proteins placed by automatic annotation (unreviewed entries).

Sub-pathway: sulfite from sulfate
Step 2 of 3: adenylyl-sulfate kinase (EC 2.7.1.25). Genes: cysC (ADIS_0289, R7ZYL7)
  adenosine 5'-phosphosulfate + ATP = 3'-phosphoadenylyl sulfate + ADP + H(+) [RHEA:24152]

Pathway: hydrogen sulfide biosynthesis (sulfur metabolism) in Lunatimonas lonarensis.
